One subsystem of Roseitalea-porphyridii (paromita98/RECONSTRUCTION-OF-GENOME-SCALE-METABOLIC-MODEL), a genome-scale metabolic model of Roseitalea porphyridii: 5 reactions and 2 genes.

reaction | equation | compartment | EC | gene rule | PMID
hydrogen:ferredoxin oxidoreductase | 2 H+ + 2 Reducedferredoxin -> 2 Oxidizedferredoxin + H2 | cytosol | 1.12.7.2 | NZ_CP036532_1_1494046_1495233 and NZ_CP036532_1_1502070_1503071 | -
ferredoxin hydrogenase (chemiosmosis) | 4 H+ [cytosol] + 2 Reducedferredoxin [cytosol] <-> 2 Oxidizedferredoxin [cytosol] + 2 H+ [extracellular space] + H2 [cytosol] | several | 1.12.7.2 | NZ_CP036532_1_1494046_1495233 and NZ_CP036532_1_1502070_1503071 | -
hydrogenase (ubiquinone-8: 2 protons) (periplasm) | 2 H+ [cytosol] + H2 [cytosol] + Ubiquinone-8 [cytosol] -> 2 H+ [extracellular space] + Ubiquinol-8 [cytosol] | several | 1.12.7.2 | NZ_CP036532_1_1494046_1495233 and NZ_CP036532_1_1502070_1503071 | -
Hydrogenase (menaquinone8: 2 protons) (periplasm) | 2 H+ [cytosol] + H2 [cytosol] + Menaquinone 8 [cytosol] -> 2 H+ [extracellular space] + Menaquinol 8 [cytosol] | several | 1.12.7.2 | NZ_CP036532_1_1494046_1495233 and NZ_CP036532_1_1502070_1503071 | -
Hydrogenase (Demethylmenaquinone-8: 2 protons) (periplasm) | 2 H+ [cytosol] + H2 [cytosol] + 2-Demethylmenaquinone 8 [cytosol] -> 2 H+ [extracellular space] + 2-Demethylmenaquinol 8 [cytosol] | several | 1.12.7.2 | NZ_CP036532_1_1494046_1495233 and NZ_CP036532_1_1502070_1503071 | -

Genes: NZ_CP036532_1_1494046_1495233, NZ_CP036532_1_1502070_1503071

Subsystem: hydrogen production III